Myo-inositol biosynthesis in Fukomys damarensis

Class: Polyol metabolism. Proteins placed by automatic annotation (unreviewed entries).

Sub-pathway: myo-inositol from D-glucose 6-phosphate
Step 1 of 2: inositol-3-phosphate synthase (EC 5.5.1.4). Genes: H920_16002 (A0A091CXJ7)
  D-glucose 6-phosphate = 1D-myo-inositol 3-phosphate [RHEA:10716]
Step 2 of 2: inositol-phosphate phosphatase (EC 3.1.3.25). Genes: H920_11685 (A0A091D9H2)
  a myo-inositol phosphate + H2O = myo-inositol + phosphate [RHEA:24056]
Step 2 of 2: inositol-phosphate phosphatase (EC 3.1.3.25); D-galactose 1-phosphate phosphatase (EC 3.1.3.94). Genes: H920_12810 (A0A091DSP1)
  a myo-inositol phosphate + H2O = myo-inositol + phosphate [RHEA:24056]
  1D-myo-inositol 5-phosphate + H2O = myo-inositol + phosphate [RHEA:44156]
  1D-myo-inositol 6-phosphate + H2O = myo-inositol + phosphate [RHEA:44160]
  1D-myo-inositol 1-phosphate + H2O = myo-inositol + phosphate [RHEA:27670]
  1D-myo-inositol 4-phosphate + H2O = myo-inositol + phosphate [RHEA:30735]
  alpha-D-glucose 1-phosphate + H2O = D-glucose + phosphate [RHEA:19933]
  glycerol 2-phosphate + H2O = glycerol + phosphate [RHEA:13105]
  1D-myo-inositol 2-phosphate + H2O = myo-inositol + phosphate [RHEA:44152]
  alpha-D-galactose 1-phosphate + H2O = D-galactose + phosphate [RHEA:29315]
  adenosine 2'-phosphate + H2O = adenosine + phosphate [RHEA:37343]
  1D-myo-inositol 3-phosphate + H2O = myo-inositol + phosphate [RHEA:30739]
  scyllo-inositol 1-phosphate + H2O = scyllo-inositol + phosphate [RHEA:82131]
  D-glucose 6-phosphate + H2O = D-glucose + phosphate [RHEA:16689]
  beta-D-fructose 1-phosphate + H2O = D-fructose + phosphate [RHEA:35603]
